Organism: Prevotella nigrescens CC14M. Proteins placed by automatic annotation (unreviewed entries).

Sub-pathway: L-homoserine from L-aspartate
Step 1 of 3: aspartate kinase (EC 2.7.2.4). Genes: HMPREF1173_00859 (V8CPZ0)
  L-aspartate + ATP = 4-phospho-L-aspartate + ADP [RHEA:23776]
Step 2 of 3: aspartate-semialdehyde dehydrogenase (EC 1.2.1.11). Genes: asd (HMPREF1173_02410, V8CDK3)
  L-aspartate 4-semialdehyde + phosphate + NADP(+) = 4-phospho-L-aspartate + NADPH + H(+) [RHEA:24284]

Pathway: L-methionine biosynthesis via de novo pathway (amino-acid biosynthesis) in Prevotella nigrescens CC14M.
